One subsystem of EMBL GEMs Thalassomonas actiniarum A5K 106, a genome-scale metabolic model of Thalassomonas actiniarum A5K 106: 5 reactions and 5 genes.
The model file names no subsystems; reactions are grouped by the subsystem or pathway that their identifiers have in BiGG, VMH, KEGG or MetaCyc, so a group may be only a fragment of its pathway.

reaction | equation | compartment | EC | gene rule | PMID
Alpha amylase | Starch => Dextrin | extracellular space | 3.2.1.1 | WP_084692792.1 | -
Glyoxalate carboligase | 2 Glyoxylate + H+ => CO2 + 2 Hydroxy 3 oxopropanoate | cytosol | 4.1.1.47 | WP_053043167.1 | -
2 hydroxy 3 oxopropionate reductase  NAD | (R)-Glycerate + NAD+ <=> H+ + NADH + 2 Hydroxy 3 oxopropanoate | cytosol | 1.1.1, 1.1.1.60 | WP_044834868.1 | -
Maltodextrin glucosidase  dextrin | 2 H2O + Dextrin => 2 D-Glucose | cytosol | - | WP_044832266.1 | -
B phosphoglucomutase | Beta D glucose 6 phosphate <=> Beta D Glucose 1 phosphate | cytosol | 5.4.2.6 | WP_044835306.1 | -

Subsystem: Carbohydrates and related molecules